Oxidative Phosphorylation in Corynebacterium pyruviciproducens ATCC BAA 1742
Subsystem of EMBL GEMs Corynebacterium pyruviciproducens ATCC BAA 1742, a genome-scale metabolic model of Corynebacterium pyruviciproducens ATCC BAA 1742. It holds 11 reactions and 19 genes.
The model file names no subsystems; reactions are grouped by the subsystem or pathway that their identifiers have in BiGG, VMH, KEGG or MetaCyc, so a group may be only a fragment of its pathway.

- ATP [cytosol] + H2O [cytosol] + Calcium [extracellular space] -> ADP [cytosol] + Calcium [cytosol] + H+ [cytosol] + Phosphate [cytosol]. Calcium transport via ABC system (EC 3.6.3.8), no gene assigned.
- L-Lactate + Ubiquinone-8 -> Pyruvate + Ubiquinol-8 in the cytosol. L-Lactate dehydrogenase (ubiquinone) (EC 1.1.2.3), encoded by WP_016457219.1 and WP_016457220.1 and WP_016457221.1.
- H2O + Pyruvate + Ubiquinone-8 -> Acetate + CO2 + Ubiquinol-8 in the cytosol. Pyruvate oxidase, encoded by WP_016458147.1.
- H+ + NADPH + Ubiquinone-8 -> NADP+ + Ubiquinol-8 in the cytosol. NADPH Quinone Reductase (Ubiquinone-8), encoded by WP_016457546.1.
- 2 H+ [cytosol] + Nitrate [cytosol] + Ubiquinol-8 [cytosol] -> H2O [cytosol] + Nitrite [cytosol] + Ubiquinone-8 [cytosol] + 2 H+ [extracellular space]. Nitrate reductase (Ubiquinol-8), encoded by WP_016457232.1 and WP_016457234.1 and WP_016457235.1 and WP_084594622.1.
- H+ + NADPH + Ubiquinone -> NADP+ + Ubiquinol in the cytosol. QRr, encoded by WP_016459168.1.
- H+ + NADPH + Oxidized thioredoxin -> NADP+ + Reduced thioredoxin in the cytosol. Thioredoxin reductase (NADPH) (EC 1.8.1.9), encoded by WP_016458465.1 or WP_016458526.1.
- 2 H+ [cytosol] + 2 Ferricytochrome c [cytosol] + Ubiquinol [cytosol] -> 2 H+ [extracellular space] + 2 Ferrocytochrome c C42H53FeN8O6S2 [cytosol] + Ubiquinone [cytosol]. CYO1a, encoded by WP_016457754.1 and WP_016457755.1 and WP_084594646.1.
- 0.5 O2 + 2 Ferrocytochrome c C42H53FeN8O6S2 -> H2O + 2 Ferricytochrome c in the cytosol. CYO1b, encoded by WP_016457757.1 and WP_016458035.1 and WP_040426819.1 and WP_084594698.1.
- L-Lactate + Menaquinone 8 -> Menaquinol 8 + Pyruvate in the cytosol. L-Lactate dehydrogenase (menaquinone) (EC 1.1.2.3), encoded by WP_016457219.1 and WP_016457220.1 and WP_016457221.1.
- 2 H+ [cytosol] + Menaquinol 8 [cytosol] + Nitrate [cytosol] -> H2O [cytosol] + Menaquinone 8 [cytosol] + Nitrite [cytosol] + 2 H+ [extracellular space]. Nitrate reductase (Menaquinol-8), encoded by WP_016457232.1 and WP_016457234.1 and WP_016457235.1 and WP_084594622.1.

Genes: WP_016457754.1, WP_016457755.1, WP_084594646.1, WP_016457757.1, WP_016458035.1, WP_040426819.1, WP_084594698.1, WP_016457219.1, WP_016457220.1, WP_016457221.1, WP_016457546.1, WP_016457232.1, WP_016457234.1, WP_016457235.1, WP_084594622.1, WP_016458147.1, WP_016459168.1, WP_016458465.1, WP_016458526.1